Cell cycle organisation > DNA replication > maturation > ribonuclease H2 complex
Glycine max, MapMan bin assignment (PLAZA 5.0)

Identifier: 13.2.4.1
Parent bin: Cell cycle organisation > DNA replication > maturation
Child terms with annotated genes: Cell cycle organisation > DNA replication > maturation > ribonuclease H2 complex > subunit A (2); Cell cycle organisation > DNA replication > maturation > ribonuclease H2 complex > subunit B (2); Cell cycle organisation > DNA replication > maturation > ribonuclease H2 complex > subunit C (1)

Cell cycle organisation > DNA replication > maturation > ribonuclease H2 complex > subunit A (2):
Glyma.07G162800, LOC100779875

Cell cycle organisation > DNA replication > maturation > ribonuclease H2 complex > subunit B (2):
LOC100305835 LOC100792495

Cell cycle organisation > DNA replication > maturation > ribonuclease H2 complex > subunit C (1):
LOC100500515
